Organism: Vibrio aquaticus. Proteins placed by automatic annotation (unreviewed entries).

Sub-pathway: protein N(6)-(lipoyl)lysine from octanoyl-[acyl-carrier-protein]
Step 1 of 2: lipoyl(octanoyl) transferase (EC 2.3.1.181). Genes: lipB (EJ063_12830, A0A3S0Q130)
  octanoyl-[ACP] + L-lysyl-[protein] = N(6)-octanoyl-L-lysyl-[protein] + holo-[ACP] + H(+) [RHEA:17665]
Step 2 of 2: lipoyl synthase (EC 2.8.1.8). Genes: lipA (EJ063_12835, A0A3S0MJ41)
  [[Fe-S] cluster scaffold protein carrying a second [4Fe-4S](2+) cluster] + N(6)-octanoyl-L-lysyl-[protein] + 2 oxidized [2Fe-2S]-[ferredoxin] + 2 S-adenosyl-L-methionine + 4 H(+) = [[Fe-S] cluster scaffold protein] + N(6)-[(R)-dihydrolipoyl]-L-lysyl-[protein] + 4 Fe(3+) + 2 hydrogen sulfide + 2 5'-deoxyadenosine + 2 L-methionine + 2 reduced [2Fe-2S]-[ferredoxin] [RHEA:16585]

Pathway: protein lipoylation via endogenous pathway (protein modification) in Vibrio aquaticus.
